One subsystem of KBase model GCF_000026065.1, a genome-scale metabolic model of Latilactobacillus sakei subsp. sakei 23K: 6 reactions and 1 gene.
The model file names no subsystems; reactions are grouped by the subsystem or pathway that their identifiers have in BiGG, VMH, KEGG or MetaCyc, so a group may be only a fragment of its pathway.

1. Hexanoyl-CoA:acetyl-CoA C-acyltransferase, EC 2.3.1.16
   Acetyl-CoA + Hexanoyl-CoA <=> CoA + 3-Oxooctanoyl-CoA  (cytosol)
   Genes: LCA_RS07370
   KEGG R04747

2. Octanoyl-CoA:acetyl-CoA C-acyltransferase, EC 2.3.1.16
   Acetyl-CoA + Octanoyl-CoA <=> CoA + 3-Oxodecanoyl-CoA  (cytosol)
   Genes: LCA_RS07370
   KEGG R03778

3. myristoyl-CoA:acetylCoA C-myristoyltransferase, EC 2.3.1.155, 2.3.1.16
   Acetyl-CoA + Myristoyl-CoA <=> CoA + 3-Oxopalmitoyl-CoA  (cytosol)
   Genes: LCA_RS07370
   KEGG R03991

4. Decanoyl-CoA:acetyl-CoA C-acyltransferase, EC 2.3.1.16
   Acetyl-CoA + Decanoyl-CoA <=> CoA + 3-Oxododecanoyl-CoA  (cytosol)
   Genes: LCA_RS07370
   KEGG R04742

5. butanoyl-CoA:acetyl-CoA C-butanoyltransferase, EC 2.3.1.16, 2.3.1.9
   Acetyl-CoA + Butyryl-CoA <=> CoA + 3-Oxohexanoyl-CoA  (cytosol)
   Genes: LCA_RS07370 or LCA_RS07370
   KEGG R01177

6. Lauroyl-CoA:acetyl-CoA C-acyltransferase, EC 2.3.1.16
   Acetyl-CoA + Lauroyl-CoA <=> CoA + 3-Oxotetradecanoyl-CoA  (cytosol)
   Genes: LCA_RS07370
   KEGG R03858

Subsystem: Fatty acid elongation